Organism: Calamus simplicifolius
Source: MapMan bin assignment (PLAZA 5.0)

Genes assigned to this bin (2):
- CALSI_Maker00013782
- CALSI_Maker00041285

MapMan bin: Lipid metabolism > phytosterol biosynthesis > phytosterol C4-demethylation complex > 3-beta hydroxysteroid dehydrogenase component CSD
Identifier: 5.5.2.3
Parent bin: Lipid metabolism > phytosterol biosynthesis > phytosterol C4-demethylation complex
